Organism: Gossypium armourianum. Proteins placed by automatic annotation (unreviewed entries).

Sub-pathway: (S)-allantoin from urate
Step 1 of 3: factor independent urate hydroxylase (EC 1.7.3.3). Genes: Goarm_001715 (A0A7J9K663)
  urate + O2 + H2O = 5-hydroxyisourate + H2O2 [RHEA:21368]

Pathway: urate degradation (purine metabolism) in Gossypium armourianum.
